# Rhodococcus pyridinivorans CP-8

Carbohydrate-active enzymes of this genome, by CAZy family (locus or protein name [GenBank protein]).
Taxonomy ID: 103816
Lineage: cellular organisms; Bacteria; Bacillati; Actinomycetota; Actinomycetes; Mycobacteriales; Nocardiaceae; Rhodococcus
Glycoside Hydrolases (GH) in 40 proteins; GlycosylTransferases (GT) in 56 proteins; Polysaccharide Lyases (PL) in 2 proteins; Carbohydrate Esterases (CE) in 6 proteins; Carbohydrate-Binding Modules (CBM) in 4 proteins

GH2 (1): RCF27_21920 [WMM72450.1]
GH3 (2): RCF27_06890 [WMM74022.1]; RCF27_19845 [WMM72088.1]
GH13 (4): RCF27_13905 (TreY) [WMM71012.1]; RCF27_08495 [WMM74310.1]; RCF27_07980 [WMM74223.1]; RCF27_03880 (TreS) [WMM73470.1]
GH15 (4): RCF27_04400 [WMM73562.1]; RCF27_04555 [WMM73592.1]; RCF27_02485 (OtsB) [WMM73223.1]; RCF27_14835 [WMM71178.1]
GH19 (1): RCF27_11725 [WMM74882.1]
GH26 (1): RCF27_15295 [WMM75125.1]
GH39 (2): RCF27_19605 [WMM72046.1]; RCF27_19595 [WMM72044.1]
GH57 (1): RCF27_15180 [WMM75122.1]
GH63 (1): RCF27_23555 [WMM72739.1]
GH65 (1): RCF27_12350 [WMM70725.1]
GH76 (1): RCF27_18930 [WMM71921.1]
GH77 (1): RCF27_07495 (MalQ) [WMM74137.1]
GH88 (1): RCF27_21230 [WMM72325.1]
GH140 (1): RCF27_20370 [WMM72180.1]
GH178 (1): RCF27_03685 [WMM73440.1]
GH183 (1): RCF27_01895 (fragment) [WMM73122.1]
GHnc (12): RCF27_04090 [WMM73508.1]; RCF27_06315 [WMM73918.1]; RCF27_15600 [WMM71310.1]; RCF27_05460 [WMM73759.1]; RCF27_11495 [WMM74844.1]; RCF27_06310 [WMM73917.1]; RCF27_05100 [WMM73694.1]; RCF27_06090 [WMM73877.1]; RCF27_05340 [WMM75006.1]; RCF27_21360 (fragment) [WMM72348.1]; RCF27_17785 [WMM71706.1]; RCF27_19675 [WMM72060.1]
GT1 (2): RCF27_06670 [WMM73983.1]; RCF27_09955 [WMM74571.1]
GT2 (13): RCF27_03910 [WMM73476.1]; RCF27_15305 [WMM71260.1]; RCF27_14135 [WMM71053.1]; RCF27_17055 (MftF) [WMM71576.1]; RCF27_15990 [WMM71380.1]; RCF27_11905 [WMM74916.1]; RCF27_01175 [WMM72997.1]; RCF27_19265 [WMM71983.1]; RCF27_00860 [WMM72939.1]; RCF27_00970 [WMM72960.1]; RCF27_12665 [WMM70785.1]; RCF27_19665 [WMM72058.1]; RCF27_01130 [WMM72990.1]
GT4 (15): RCF27_00880 [WMM72943.1]; RCF27_18035 [WMM71754.1]; RCF27_06270 (GlgA) [WMM73910.1]; RCF27_19570 [WMM72039.1]; RCF27_18690 [WMM71876.1]; RCF27_17795 (MshA) [WMM71708.1]; RCF27_19890 [WMM72096.1]; RCF27_17485 [WMM71651.1]; RCF27_15185 [WMM71239.1]; RCF27_19585 [WMM72042.1]; RCF27_03675 [WMM73438.1]; RCF27_10505 [WMM74665.1]; RCF27_19650 [WMM72055.1]; RCF27_14215 [WMM71067.1]; RCF27_00885 [WMM72944.1]
GT20 (2): RCF27_03095 [WMM73335.1]; RCF27_18020 [WMM71751.1]
GT26 (1): RCF27_00840 [WMM72935.1]
GT26+GT4 (1): RCF27_19275 (fragment) [WMM71985.1]
GT28 (1): RCF27_14055 (MurG) [WMM71038.1]
GT35 (1): RCF27_07985 (GlgP) [WMM74224.1]
GT39 (1): RCF27_05035 [WMM75003.1]
GT51 (2): RCF27_01980 [WMM74969.1]; RCF27_23400 [WMM72709.1]
GT53 (3): RCF27_15270 [WMM71255.1]; RCF27_01030 [WMM72970.1]; RCF27_01035 [WMM72971.1]
GT81 (1): RCF27_06245 [WMM73905.1]
GT83 (1): RCF27_01135 [WMM72991.1]
GT85 (1): RCF27_01080 [WMM72980.1]
GT87 (3): RCF27_06110 [WMM73880.1]; RCF27_22140 [WMM72491.1]; RCF27_00255 [WMM72831.1]
GT89 (1): RCF27_00985 (ZomB) [WMM72962.1]
GT119 (3): RCF27_07245 [WMM74091.1]; RCF27_00190 [WMM72819.1]; RCF27_14060 (FtsW) [WMM75108.1]
GTnc (3): RCF27_11855 [WMM74906.1]; RCF27_18700 [WMM71878.1]; RCF27_18695 [WMM71877.1]
PL12 (1): RCF27_00865 [WMM72940.1]
PL16 (1): RCF27_08155 (fragment) [WMM74250.1]
CE1 (3): RCF27_03815 [WMM73460.1]; RCF27_00995 [WMM72964.1]; RCF27_00990 [WMM72963.1]
CE4 (1): RCF27_18775 [WMM71891.1]
CE14 (2): RCF27_06140 (MshB) [WMM73886.1]; RCF27_05475 (McA) [WMM73762.1]
CBM48+GH13 (4): RCF27_13900 (GlgX) [WMM71011.1]; RCF27_07975 (GlgB) [WMM75035.1]; RCF27_13940 (TreZ) [WMM71019.1]; RCF27_15235 (GlgX) [WMM71249.1]